Biosynthesis of unsaturated fatty acids - Hymenobacter swuensis
KEGG pathway hsw01040
Organism: Hymenobacter swuensis (Prokaryotes > Bacteria > Bacteroidota > Hymenobacter)
Derived from the reference map by orthology, which does not show that the pathway is active here.
Class: Metabolism > Lipid metabolism

Reactions
Palmitoyl-CoA => Hexadecanoic acid. Palmitoyl-CoA + H2O <=> CoA + Hexadecanoic acid (R01274, EC 3.1.2.2, 3.1.2.-). Catalysed by acyl-CoA thioesterase I: Hsw_4215.
Octadecanoyl-[acyl-carrier protein] => Oleoyl-[acyl-carrier protein]. Octadecanoyl-[acyl-carrier protein] + 2 Reduced ferredoxin + Oxygen + 2 H+ <=> Oleoyl-[acyl-carrier protein] + 2 Oxidized ferredoxin + 2 H2O (R03370, EC 1.14.19.2). Catalysed by acyl-[acyl-carrier protein] desaturase: Hsw_2548.
Stearoyl-CoA => Oleoyl-CoA. Stearoyl-CoA + 2 Ferrocytochrome b5 + Oxygen + 2 H+ <=> Oleoyl-CoA + 2 Ferricytochrome b5 + 2 H2O (R02222, EC 1.14.19.1). Catalysed by stearoyl-CoA desaturase (Delta-9 desaturase): Hsw_3233.
Palmitoyl-CoA => Palmitoleoyl-CoA. Palmitoyl-CoA + 2 Ferrocytochrome b5 + Oxygen + 2 H+ <=> Palmitoleoyl-CoA + 2 Ferricytochrome b5 + 2 H2O (R12173, EC 1.14.19.1). Catalysed by stearoyl-CoA desaturase (Delta-9 desaturase): Hsw_3233.
